# Cell wall organisation > cell wall proteins > hydroxyproline-rich glycoprotein activities > arabinogalactan-protein activities > arabinogalactan protein glycosylation > hydroxyproline O-galactosyltransferase (GALT)

Organism: Citrus clementina
Source: MapMan bin assignment (PLAZA 5.0)

Genes assigned to this bin (4):
- LOC18031677 (hydroxyproline O-galactosyltransferase GALT3)
- LOC18043940 (hydroxyproline O-galactosyltransferase GALT4)
- LOC18050144 (hydroxyproline O-galactosyltransferase GALT6)
- LOC18052306 (hydroxyproline O-galactosyltransferase GALT2)

Identifier: 21.4.1.1.5.1
Parent bin: Cell wall organisation > cell wall proteins > hydroxyproline-rich glycoprotein activities > arabinogalactan-protein activities > arabinogalactan protein glycosylation
